One subsystem of AGORA2 Emergencia timonensis DSM 101844, a genome-scale metabolic model of Emergencia timonensis DSM 101844, version 2.01: 16 reactions and 28 genes.

reaction | equation | compartment | EC | gene rule | PMID
aspartate kinase, irreversible | L-aspartate + ATP → 4-Phospho-L-aspartate + ADP | cytosol | - | BN6539_RS14305 or BN6539_RS07140 | -
aspartate-semialdehyde dehydrogenase | L-Aspartate 4-semialdehyde + NADP+ + phosphate ⇌ 4-Phospho-L-aspartate + H+ + NADPH | cytosol | 1.2.1.11 | asd | -
choline dehydrogenase | Choline + NAD+ → betaine aldehyde + H+ + NADH | cytosol | 1.1.1.-, 1.1.1.1 | BN6539_RS17010 or BN6539_RS07395 or BN6539_RS15160 | -
glycine-cleavage complex | Dihydrolipolprotein + NAD+ → H+ + Lipoylprotein + NADH | cytosol | 1.8.1.4 | lpdA | -
glycine hydroxymethyltransferase | L-serine + 5,6,7,8-Tetrahydrofolate → Glycine + H2O + 5,10-Methylenetetrahydrofolate | cytosol | - | glyA | -
glycine C-acetyltransferase | Acetyl-CoA + Glycine ⇌ L-2-amino-3-oxobutanoic acid + CoA | cytosol | 2.3.1.29 | BN6539_RS06070 | -
homoserine dehydrogenase (NADH) | L-homoserine + NAD+ ⇌ L-Aspartate 4-semialdehyde + H+ + NADH | cytosol | 1.1.1.3 | BN6539_RS13875 or BN6539_RS18260 or BN6539_RS16335 or BN6539_RS17730 or BN6539_RS08830 | -
homoserine dehydrogenase (NADPH) | L-homoserine + NADP+ ⇌ L-Aspartate 4-semialdehyde + H+ + NADPH | cytosol | 1.1.1.3 | BN6539_RS16335 or BN6539_RS18260 or BN6539_RS17730 or BN6539_RS13875 or BN6539_RS08830 | -
3-Phospho-D-glycerateNAD+ 2-oxidoreductase | 3-Phospho-D-glycerate + NAD+ ⇌ 3-phosphonatooxypyruvate(3-) + H+ + NADH | cytosol | 1.1.1.95 | BN6539_RS15945 or BN6539_RS14055 or BN6539_RS06535 or BN6539_RS15165 or BN6539_RS16025 or BN6539_RS15885 | -
Phosphoserine Transaminase | 3-phosphonatooxypyruvate(3-) + L-glutamate → 2-Oxoglutarate + O-Phospho-L-serine | cytosol | 2.6.1.52 | serC | -
d_Serine deaminase | D-serine → Ammonium + Pyruvate | cytosol | 4.3.1.18 | BN6539_RS11195 | -
serine-pyruvate aminotransferase | Pyruvate + L-serine ⇌ L-alanine + 3-hydroxypyruvate | cytosol | 2.6.1.51 | BN6539_RS15655 | -
L-allo-Threonine Aldolase | L-Allo-threonine → Acetaldehyde + Glycine | cytosol | - | BN6539_RS00725 | -
Threonine Synthase | H2O + O-phosphonato-L-homoserine(2-) → phosphate + L-threonine | cytosol | 4.2.3.1 | thrC | -
Threonine aldolase | L-threonine → Acetaldehyde + Glycine | cytosol | - | BN6539_RS00725 | -
L-Threonine Deaminase | L-threonine → 2-Oxobutanoate + Ammonium | cytosol | 4.3.1.19 | (BN6539_RS18005 or ilvA) or BN6539_RS18365 | -

Subsystem: Glycine, serine, alanine, and threonine metabolism